Glutathione biosynthesis in Nematocida ausubeli

Class: Sulfur metabolism. Proteins placed by automatic annotation (unreviewed entries).

Sub-pathway: glutathione from L-cysteine and L-glutamate
Step 1 of 2: glutamate--cysteine ligase (EC 6.3.2.2). Genes: NESG_01133 (A0A086J1K3)
  L-cysteine + L-glutamate + ATP = gamma-L-glutamyl-L-cysteine + ADP + phosphate + H(+) [RHEA:13285]
